# Tyrosine metabolism - Staphylococcus ratti
KEGG pathway srai00350
Organism: Staphylococcus ratti (Prokaryotes > Bacteria > Bacilli > Staphylococcus)
Projected from a reference pathway through KEGG orthologs, so not all of it need apply to this organism.
Class: Metabolism > Amino acid metabolism

Reactions:
L-Tyrosine <=> 3-(4-Hydroxyphenyl)pyruvate. L-Tyrosine + 2-Oxoglutarate <=> 3-(4-Hydroxyphenyl)pyruvate + L-Glutamate (R00734, EC 2.6.1.9). Catalysed by histidinol-phosphate aminotransferase: hisC (LN051_09390).
3,4-Dihydroxyphenylethyleneglycol <=> 3,4-Dihydroxymandelaldehyde. 3,4-Dihydroxyphenylethyleneglycol + NAD+ <=> 3,4-Dihydroxymandelaldehyde + NADH + H+ (R04880, EC 1.1.1.1). Catalysed by alcohol dehydrogenase: LN051_02040.
